Pentose phosphate pathway in Haloferax litoreum

Class: Carbohydrate degradation. Proteins placed by automatic annotation (unreviewed entries).

Sub-pathway: D-ribose 5-phosphate from D-ribulose 5-phosphate (non-oxidative stage)
Step 1 of 1: ribose-5-phosphate isomerase (EC 5.3.1.6). Genes: rpiA (GJR96_04325, A0A6A8GD16)
  aldehydo-D-ribose 5-phosphate = D-ribulose 5-phosphate [RHEA:14657]

Not placed at a step:
Member: phosphogluconate dehydrogenase (NAD(+)-dependent, decarboxylating) (EC 1.1.1.343). Genes: gnd (GJR96_05940, A0A6A8GH85)
  6-phospho-D-gluconate + NAD(+) = D-ribulose 5-phosphate + CO2 + NADH [RHEA:33023]
